Molybdopterin biosynthesis in Elsinoe batatas

Class: Cofactor biosynthesis. Proteins placed by automatic annotation (unreviewed entries).

Member: molybdopterin synthase (EC 2.8.1.12). Genes: cnxH (KVT40_007809, A0A8K0KWR5)
  2 [molybdopterin-synthase sulfur-carrier protein]-C-terminal-Gly-aminoethanethioate + cyclic pyranopterin phosphate + H2O = molybdopterin + 2 [molybdopterin-synthase sulfur-carrier protein]-C-terminal Gly-Gly + 2 H(+) [RHEA:26333]
Member: molybdopterin molybdotransferase (EC 2.10.1.1); molybdopterin adenylyltransferase (EC 2.7.7.75). Genes: KVT40_003703 (A0A8K0L2P0)
  adenylyl-molybdopterin + molybdate = Mo-molybdopterin + AMP + H(+) [RHEA:35047]
  molybdopterin + ATP + H(+) = adenylyl-molybdopterin + diphosphate [RHEA:31331]
Member: molybdopterin-synthase adenylyltransferase (EC 2.7.7.80); molybdopterin synthase sulfurtransferase (EC 2.8.1.11). Genes: uba4 (KVT40_009151, A0A8K0KYE4)
  [molybdopterin-synthase sulfur-carrier protein]-C-terminal Gly-Gly + ATP + H(+) = [molybdopterin-synthase sulfur-carrier protein]-C-terminal Gly-Gly-AMP + diphosphate [RHEA:43616]
  [molybdopterin-synthase sulfur-carrier protein]-C-terminal Gly-Gly-AMP + S-sulfanyl-L-cysteinyl-[cysteine desulfurase] + AH2 = [molybdopterin-synthase sulfur-carrier protein]-C-terminal-Gly-aminoethanethioate + L-cysteinyl-[cysteine desulfurase] + A + AMP + 2 H(+) [RHEA:48612]
Member: cyclic pyranopterin monophosphate synthase (EC 4.6.1.17); GTP 3',8-cyclase (EC 4.1.99.22). Genes: KVT40_007649 (A0A8K0KW17)
  (8S)-3',8-cyclo-7,8-dihydroguanosine 5'-triphosphate = cyclic pyranopterin phosphate + diphosphate [RHEA:49580]
  GTP + AH2 + S-adenosyl-L-methionine = (8S)-3',8-cyclo-7,8-dihydroguanosine 5'-triphosphate + 5'-deoxyadenosine + L-methionine + A + H(+) [RHEA:49576]
Other members. Genes: KVT40_004584 (A0A8K0KZL1)
